Pathway: Pentose phosphate pathway - Flavobacterium cerinum
KEGG pathway fcu00030
Organism: Flavobacterium cerinum (Prokaryotes > Bacteria > Bacteroidota > Flavobacterium)
The steps and any description are KEGG's general ones. This genome's genes are matched to them by orthology.
Class: Metabolism > Carbohydrate metabolism

Pentose phosphate pathway, non-oxidative phase, fructose-6P => ribose-5P (module M00007, complete in this genome)
(1) D-Fructose 6-phosphate + D-Glyceraldehyde 3-phosphate <=> D-Erythrose 4-phosphate + D-Xylulose 5-phosphate (R01067, EC 2.2.1.1). Catalysed by transketolase: NOX80_08975, NOX80_08980.
(2) D-Erythrose 4-phosphate + D-Fructose 6-phosphate <=> Sedoheptulose 7-phosphate + D-Glyceraldehyde 3-phosphate. Sedoheptulose 7-phosphate + D-Glyceraldehyde 3-phosphate <=> D-Erythrose 4-phosphate + D-Fructose 6-phosphate (R08575, EC 2.2.1.2). Catalysed by transaldolase: fsa (NOX80_12665).
(3) Sedoheptulose 7-phosphate + D-Glyceraldehyde 3-phosphate <=> D-Ribose 5-phosphate + D-Xylulose 5-phosphate (R01641, EC 2.2.1.1). Catalysed by transketolase: NOX80_08975, NOX80_08980.
(4) D-Xylulose 5-phosphate <=> D-Ribulose 5-phosphate. D-Ribulose 5-phosphate <=> D-Xylulose 5-phosphate (R01529, EC 5.1.3.1). Catalysed by ribulose-phosphate 3-epimerase: rpe (NOX80_00740).
(5) D-Ribulose 5-phosphate <=> D-Ribose 5-phosphate. D-Ribose 5-phosphate <=> D-Ribulose 5-phosphate (R01056, EC 5.3.1.6). Catalysed by ribose 5-phosphate isomerase B: rpiB (NOX80_03625).

Pentose phosphate pathway (Pentose phosphate cycle) (module M00004, partly present)
(1) beta-D-Glucose 6-phosphate => D-Glucono-1,5-lactone 6-phosphate. Reaction R02736 or R10907. No gene is listed for this step.
(2) D-Glucono-1,5-lactone 6-phosphate => 6-Phospho-D-gluconate. Reaction R02035. No gene is listed for this step.
(3) 6-Phospho-D-gluconate => D-Ribulose 5-phosphate. Reaction R01528 or R10221. No gene is listed for this step.
(4) D-Ribulose 5-phosphate <=> D-Xylulose 5-phosphate. Reaction R01529 (rpe), as in step 4 of module M00007.
(5) From the product of step 3: D-Ribulose 5-phosphate <=> D-Ribose 5-phosphate. Reaction R01056 (rpiB), as in step 5 of module M00007.
(6) D-Ribose 5-phosphate + D-Xylulose 5-phosphate <=> Sedoheptulose 7-phosphate + D-Glyceraldehyde 3-phosphate. Reaction R01641 (NOX80_08975, NOX80_08980), as in step 3 of module M00007.
(7) Sedoheptulose 7-phosphate + D-Glyceraldehyde 3-phosphate <=> D-Erythrose 4-phosphate + D-Fructose 6-phosphate. Reaction R08575 (fsa), as in step 2 of module M00007.
(8) D-Erythrose 4-phosphate + D-Xylulose 5-phosphate <=> D-Fructose 6-phosphate + D-Glyceraldehyde 3-phosphate. Reaction R01067 (NOX80_08975, NOX80_08980), as in step 1 of module M00007.
(9) D-Fructose 6-phosphate <=> alpha-D-Glucose 6-phosphate. alpha-D-Glucose 6-phosphate <=> D-Fructose 6-phosphate (R13199, EC 5.3.1.9). Catalysed by glucose-6-phosphate isomerase: pgi (NOX80_04225).
(10) alpha-D-Glucose 6-phosphate <=> beta-D-Glucose 6-phosphate (R02739, EC 5.3.1.9). Catalysed by glucose-6-phosphate isomerase: pgi.

Formaldehyde assimilation, ribulose monophosphate pathway (module M00345, partly present)
(1) D-Ribulose 5-phosphate + Formaldehyde <=> D-arabino-Hex-3-ulose 6-phosphate. Reaction R05338. No gene is listed for this step.
(2) D-arabino-Hex-3-ulose 6-phosphate <=> D-Fructose 6-phosphate. Reaction R05339. No gene is listed for this step.
(3) D-Fructose 6-phosphate => D-Fructose 1,6-bisphosphate. ATP + D-Fructose 6-phosphate <=> ADP + D-Fructose 1,6-bisphosphate (R00756, EC 2.7.1.11). Catalysed by 6-phosphofructokinase 1: pfkA (NOX80_12435).
(4) D-Fructose 1,6-bisphosphate <=> D-Glyceraldehyde 3-phosphate. D-Fructose 1,6-bisphosphate <=> Glycerone phosphate + D-Glyceraldehyde 3-phosphate (R01068, EC 4.1.2.13). Catalysed by fructose-bisphosphate aldolase, class II: fbaA (NOX80_06205).

Further reactions
* D-Ribose 5-phosphate <=> 5-Phospho-alpha-D-ribose 1-diphosphate. ATP + D-Ribose 5-phosphate <=> AMP + 5-Phospho-alpha-D-ribose 1-diphosphate (R01049, EC 2.7.6.1). Catalysed by ribose-phosphate pyrophosphokinase: NOX80_05045, prs (NOX80_08460).
* D-Fructose 1,6-bisphosphate => D-Fructose 6-phosphate. D-Fructose 1,6-bisphosphate + H2O <=> D-Fructose 6-phosphate + Orthophosphate (R00762, EC 3.1.3.11). Catalysed by fructose-1,6-bisphosphatase I: fbp (NOX80_05150).
* alpha-D-Glucose 6-phosphate <=> beta-D-Fructose 6-phosphate (R02740, EC 5.3.1.9). Catalysed by glucose-6-phosphate isomerase: pgi.
* alpha-D-Ribose 1-phosphate <=> D-Ribose 5-phosphate (R01057, EC 5.4.2.2). Catalysed by phosphoglucomutase: NOX80_18165.
* 2-Deoxy-D-ribose 5-phosphate <=> D-Glyceraldehyde 3-phosphate. 2-Deoxy-D-ribose 5-phosphate <=> D-Glyceraldehyde 3-phosphate + Acetaldehyde (R01066, EC 4.1.2.4). Catalysed by deoxyribose-phosphate aldolase: deoC (NOX80_05695).

Modules complete in this genome
* PRPP biosynthesis, ribose-5P => PRPP (M00005)
* Pentose phosphate pathway, non-oxidative phase, fructose-6P => ribose-5P (M00007)
